Organism: Fragaria vesca
Source: MapMan bin assignment (PLAZA 5.0)

Large subunit (1):
FvH4_1g25660

Small subunit (2):
FvH4_3g43670, FvH4_5g29030

MapMan bin: Amino acid metabolism > biosynthesis > glutamate family > glutamate-derived amino acids > arginine > carbamoyl phosphate synthetase heterodimer
Identifier: 4.1.1.1.2.1
Parent bin: Amino acid metabolism > biosynthesis > glutamate family > glutamate-derived amino acids > arginine
Child terms with annotated genes: Amino acid metabolism > biosynthesis > glutamate family > glutamate-derived amino acids > arginine > carbamoyl phosphate synthetase heterodimer > large subunit (1); Amino acid metabolism > biosynthesis > glutamate family > glutamate-derived amino acids > arginine > carbamoyl phosphate synthetase heterodimer > small subunit (2)
